Organism: Davidia involucrata
Source: MapMan bin assignment (PLAZA 5.0)

Genes assigned to this bin (9):
Dinv17128, Dinv28462, Dinv18983, Dinv35195, Dinv29468, Dinv01480, Dinv29077, Dinv42564, Dinv31676

MapMan bin: Multi-process regulation > PEB protein-dependent signalling > regulatory protein (PEBP)
Identifier: 27.8.1
Parent bin: Multi-process regulation > PEB protein-dependent signalling
